FOXO-mediated transcription

Organism: Canis familiaris
Source: Reactome R-CFA-9614085

Inferred computationally, by protein orthology, from the curated human pathway; names of forms and residue numbers follow that pathway's proteins.

PMID: 23325358, 18391970, 15137936

Parent pathway: Generic Transcription Pathway
Sub-pathways:
- FOXO-mediated transcription of cell cycle genes
- Regulation of FOXO transcriptional activity by acetylation
- FOXO-mediated transcription of oxidative stress, metabolic and neuronal genes
- Regulation of localization of FOXO transcription factors

Members (sub-pathways included) (15): ATXN3, CREBBP, EP300, FOXG1, FOXO1, FOXO3, FOXO4, KAT2B, Madh3, SIRT1, SIRT3, SMAD2, SMAD4, YWHAQ, YWHAZ